Organism: Cucumis sativus L.
Source: MapMan bin assignment (PLAZA 5.0)

Genes assigned to this bin (4):
CsaV3_1G005380, CsaV3_2G010730, CsaV3_3G039500, CsaV3_5G032620

MapMan bin: External stimuli response > light > UV-A/blue light > phototropin-mediated photoperception > phototropin signalling factor (PKS)
Identifier: 26.1.2.2.3
Parent bin: External stimuli response > light > UV-A/blue light > phototropin-mediated photoperception
